# Butanoate metabolism - Streptomyces aquilus
KEGG pathway saqu00650
Organism: Streptomyces aquilus (Prokaryotes > Bacteria > Actinomycetota > Streptomyces)
Genes are placed on KEGG's reference pathway by orthology. The organism may not use every step.
Class: Metabolism > Carbohydrate metabolism

GABA (gamma-Aminobutyrate) shunt (module M00027, complete in this genome):
(1) L-Glutamate => 4-Aminobutanoate. L-Glutamate <=> 4-Aminobutanoate + CO2 (R00261, EC 4.1.1.15). Catalysed by glutamate decarboxylase: EJC51_27270.
(2) 4-Aminobutanoate <=> Succinate semialdehyde. 4-Aminobutanoate + 2-Oxoglutarate <=> Succinate semialdehyde + L-Glutamate (R01648, EC 2.6.1.19). Catalysed by 4-aminobutyrate aminotransferase: EJC51_37660; 4-aminobutyrate aminotransferase / (S)-3-amino-2-methylpropionate transaminase / 5-aminovalerate transaminase: gabT (EJC51_34525).
(3) Succinate semialdehyde => Succinate. Succinate semialdehyde + NAD+ + H2O <=> Succinate + NADH + H+ (R00713, EC 1.2.1.16). Catalysed by succinate-semialdehyde dehydrogenase / glutarate-semialdehyde dehydrogenase: EJC51_08460, EJC51_29615, EJC51_45355. Alternatively: Succinate semialdehyde + NADP+ + H2O <=> Succinate + NADPH + H+ (R00714, EC 1.2.1.16, 1.2.1.79). Catalysed by succinate-semialdehyde dehydrogenase / glutarate-semialdehyde dehydrogenase: EJC51_08460, EJC51_29615, EJC51_45355.

Ketone body biosynthesis, acetyl-CoA => acetoacetate/3-hydroxybutyrate/acetone (module M00088, partly present):
(1) Acetyl-CoA <=> Acetoacetyl-CoA. 2 Acetyl-CoA <=> CoA + Acetoacetyl-CoA (R00238, EC 2.3.1.16, 2.3.1.9). Catalysed by acetyl-CoA C-acetyltransferase: EJC51_00625, EJC51_06290, EJC51_13645, EJC51_15525, EJC51_21040, EJC51_28205, EJC51_33005, EJC51_39320.
(2) Acetoacetyl-CoA + Acetyl-CoA => (S)-3-Hydroxy-3-methylglutaryl-CoA. Reaction R01978. No gene is listed for this step.
(3) (S)-3-Hydroxy-3-methylglutaryl-CoA => Acetoacetate + Acetyl-CoA. (S)-3-Hydroxy-3-methylglutaryl-CoA <=> Acetyl-CoA + Acetoacetate (R01360, EC 4.1.3.4). Catalysed by hydroxymethylglutaryl-CoA lyase: EJC51_19150.
(4) Acetoacetate <=> (R)-3-Hydroxybutanoate. (R)-3-Hydroxybutanoate + NAD+ <=> Acetoacetate + NADH + H+ (R01361, EC 1.1.1.30). Catalysed by 3-hydroxybutyrate dehydrogenase: EJC51_07055.
(5) From the product of step 3: Acetoacetate => Acetone. Reaction R01366. No gene is listed for this step.

Further reactions:
* Acetoacetate <=> Acetoacetyl-CoA. Succinyl-CoA + Acetoacetate <=> Succinate + Acetoacetyl-CoA (R00410, EC 2.8.3.5). Catalysed by 3-oxoacid CoA-transferase subunit A: EJC51_08365; 3-oxoacid CoA-transferase subunit B: EJC51_08370.
* Acetoacetate => Acetoacetyl-CoA. ATP + Acetoacetate + CoA <=> AMP + Diphosphate + Acetoacetyl-CoA (R01357, EC 6.2.1.16). Catalysed by acetoacetyl-CoA synthetase: EJC51_09490, EJC51_44735.
* Succinate <=> Fumarate. Quinone + Succinate <=> Hydroquinone + Fumarate (R02164, EC 1.3.5.1). Catalysed by succinate dehydrogenase flavoprotein subunit: EJC51_01635, EJC51_30120, EJC51_31450, EJC51_40645; succinate dehydrogenase iron-sulfur subunit: EJC51_30115, EJC51_31445, EJC51_40650.
* Pyruvate => Acetyl-CoA. Acetyl-CoA + Formate <=> CoA + Pyruvate (R00212, EC 2.3.1.54). Catalysed by formate C-acetyltransferase: pflB (EJC51_21710).
* Pyruvate => (S)-2-Acetolactate. (S)-2-Acetolactate + CO2 <=> 2 Pyruvate (R00226, EC 2.2.1.6). Catalysed by acetolactate synthase I/II/III large subunit: EJC51_19095, EJC51_33720; acetolactate synthase I/III small subunit: ilvN (EJC51_33725).
* (R)-Acetoin <=> (R,R)-Butane-2,3-diol. (R,R)-Butane-2,3-diol + NAD+ <=> (R)-Acetoin + NADH + H+ (R02946, EC 1.1.1.4). Catalysed by (R,R)-butanediol dehydrogenase / meso-butanediol dehydrogenase / diacetyl reductase: EJC51_00680.
* Diacetyl => (R)-Acetoin. (R)-Acetoin + NAD+ <=> Diacetyl + NADH + H+ (R02855, EC 1.1.1.303). Catalysed by (R,R)-butanediol dehydrogenase / meso-butanediol dehydrogenase / diacetyl reductase: EJC51_00680.
* Pyruvate => Acetyl-CoA. 2 Reduced ferredoxin + Acetyl-CoA + CO2 + 2 H+ <=> 2 Oxidized ferredoxin + Pyruvate + CoA (R01196, EC 1.2.7.1, 1.2.7.11). Catalysed by pyruvate ferredoxin oxidoreductase alpha subunit: porA (EJC51_04815); pyruvate ferredoxin oxidoreductase beta subunit: EJC51_04820; pyruvate ferredoxin oxidoreductase gamma subunit: EJC51_04810; 2-oxoglutarate/2-oxoacid ferredoxin oxidoreductase subunit alpha: EJC51_28755; 2-oxoglutarate/2-oxoacid ferredoxin oxidoreductase subunit beta: EJC51_28750.
* Butanal => Butanoyl-CoA. Butanal + CoA + NAD+ <=> Butanoyl-CoA + NADH + H+ (R01172, EC 1.2.1.10). Catalysed by acetaldehyde dehydrogenase: EJC51_46935.
* Butanoyl-CoA => Crotonoyl-CoA. Butanoyl-CoA + FAD <=> FADH2 + Crotonoyl-CoA (R01175, EC 1.3.8.1). Catalysed by butyryl-CoA dehydrogenase: EJC51_11365.
* Crotonoyl-CoA <=> (S)-3-Hydroxybutanoyl-CoA. (S)-3-Hydroxybutanoyl-CoA <=> Crotonoyl-CoA + H2O (R03026, EC 4.2.1.150, 4.2.1.17). Catalysed by enoyl-CoA hydratase: EJC51_33420; short-chain-enoyl-CoA hydratase: EJC51_02425; 3-hydroxyacyl-CoA dehydrogenase / enoyl-CoA hydratase / 3-hydroxybutyryl-CoA epimerase: EJC51_39325.
* (S)-3-Hydroxybutanoyl-CoA <=> Acetoacetyl-CoA. (S)-3-Hydroxybutanoyl-CoA + NAD+ <=> Acetoacetyl-CoA + NADH + H+ (R01975, EC 1.1.1.35). Catalysed by 3-hydroxyacyl-CoA dehydrogenase / enoyl-CoA hydratase / 3-hydroxybutyryl-CoA epimerase: EJC51_39325.
* (S)-3-Hydroxybutanoyl-CoA <=> Acetoacetyl-CoA. (S)-3-Hydroxybutanoyl-CoA + NADP+ <=> Acetoacetyl-CoA + NADPH + H+ (R01976, EC 1.1.1.157). Catalysed by 3-hydroxybutyryl-CoA dehydrogenase: EJC51_10605, EJC51_25085, EJC51_32930, EJC51_37855.
* (S)-3-Hydroxybutanoyl-CoA <=> (R)-3-Hydroxybutanoyl-CoA (R03276, EC 5.1.2.3). Catalysed by 3-hydroxyacyl-CoA dehydrogenase / enoyl-CoA hydratase / 3-hydroxybutyryl-CoA epimerase: EJC51_39325.
* Crotonoyl-CoA => Butanoyl-CoA. Butanoyl-CoA + NADP+ <=> Crotonoyl-CoA + NADPH + H+ (R09738, EC 1.3.1.86). Catalysed by crotonyl-CoA reductase: ccrA (EJC51_37845).
* Maleic acid <=> Fumarate (R01087, EC 5.2.1.1). Catalysed by maleate isomerase: EJC51_19405, EJC51_24910.
* meso-2,3-Butanediol <=> (S)-Acetoin. meso-2,3-Butanediol + NAD+ <=> (S)-Acetoin + NADH + H+ (R10504, EC 1.1.1.-). Catalysed by (R,R)-butanediol dehydrogenase / meso-butanediol dehydrogenase / diacetyl reductase: EJC51_00680.

Modules complete in this genome:
* GABA (gamma-Aminobutyrate) shunt (M00027)
